L-cysteine biosynthesis in Vibrio ichthyoenteri ATCC 700023

Class: Amino-acid biosynthesis. Proteins placed by automatic annotation (unreviewed entries).

Sub-pathway: L-cysteine from L-serine
Step 1 of 2: serine O-acetyltransferase (EC 2.3.1.30). Genes: cysE (VII00023_04517, F9S8H9)
  L-serine + acetyl-CoA = O-acetyl-L-serine + CoA [RHEA:24560]
Step 2 of 2: cysteine synthase (EC 2.5.1.47). Genes: VII00023_11619 (F9RZM4)
  O-acetyl-L-serine + hydrogen sulfide = L-cysteine + acetate [RHEA:14829]
